folate transformations II

Organism: Micromonas pusilla CCMP1545
Source: MpusillaCyc enzyme list, placed on PMN pathways by enzyme name (computationally predicted pathway/genome database)

Identifier: PWY-3841
Pathway class: Folate Transformations
Evidence in the reference record: computational

Summary (from the reference record of this pathway):
General information: The formation of the formyl and methyl derivatives of tetrahydrofolate (vitamin B9) (tetrahydrofolate biosynthesis II) directly involved in or representing sidesteps of the biosynthesis of this vital cofactors [PMID 9190084] [PMID 10785666] is displayed in this pathway. Folates are involved in a wide range of key metabolic functions in plants [PMID 11960743] [PMID 12644692] mediating fluxes through C1-pathways with a high demand for methylated compounds such as secondary metabolites [PMID 11337394]. Plants prefer the polyglutamylated forms of folates (compare folate polyglutamylation, folate polyglutamylation II) since the turnover rate of those compounds is markedly increased [PMID 9190084] and meets the high demands for folates as observed in plants [PMID 11960743]. In addition the conjugated forms of folate facilitate the retention of the vitamin within the cell and its subcellular compartments [PMID 1916088]. The plant enzymes involved in this pathway, although essentially catalyzing the same steps, have been found to differ in many regards from their bacterial counterparts [PMID 9190084] [PMID 14745019] [PMID 15500462]. Special information: Folates are tripartite molecules and are made up of pterin, p-aminobenzoate (pPABA) and glutamate moieties. The one-carbon units are either attached to the N-5 of the pterin moietie, to the N-10 of the pPAPA moiety or are brigded in between those two (e.g. 5,10-methenyl or methylene-THF). The different forms of folates are jointly connected and easily convertible into each other through a tight network of reactions (folate transformations I). Most of the enzymes have been identified in plants but some of them such as the formyltetrahydrofolate deformylase, presumably involved in the mutual conversion of tetrahydrofolate and its 10-formyl derivative remain to be demonstrated. Among the many folates (6S)-5-formyl-tetrahydrofolate mono-L-glutamate is the most enigmatic compound involved in the folate biosynthesis. (6S)-5-formyl-tetrahydrofolate mono-L-glutamate is the only folate derivative that does not serve as a cofactor in the C1-metabolism, but it is the most frequent and stable form of folates found in plants [PMID 8480361]. Moreover, (6S)-5-formyl-tetrahydrofolate mono-L-glutamate is known to inhibit most of the folate dependent enzymes at physiological concentrations. The biological role of this compound is still poorly understood but it has been discussed as factor involved in the regulation of essential biosynthetic steps such as the formation of serine during photorespiration [PMID 15888445] [PMID 12207015]. The complete set of folate enzymes is only present in mitochondria. However, the recent discovery that folylpolyglutamate synthases are present in cytosol, mitochondria and plastids with each of them encoded by a different gene in Arabidopsis thaliana [PMID 11752472] points to the fact that at least parts of the pathway can be carried out independently in those compartments. Interestingly, the enzyme hydrolyzing the polyglutamylated folates (γ-glutamyl hydrolase) has been found to be an extracellular enzyme in plants [PMID 8912628]. Consequently, the transport and exact conversion of folates and their derivatives within the different cell compartments and their regulation pattern remains to be clarified before successfully attempting the endeavor to genetically engineer this pathway.

Reactions in order:
1. L-serine + a tetrahydrofolate <=> glycine + a 5,10-methylenetetrahydrofolate + H2O (EC 2.1.2.1; GLYOHMETRANS-RXN)
   enzyme: 5,10-methylenetetrahydrofolate:glycine hydroxymethyltransferase, encoded by MICPUC2.KG.C_70004, MICPUC2.KG.C_130006, MICPUC2.GENEWISE1.C_120342
   follows step 3, 6
2. a 5,10-methylenetetrahydrofolate + dUMP => dTMP + a 7,8-dihydrofolate (EC 2.1.1.45; THYMIDYLATESYN-RXN)
   enzyme: thymidylate synthase, encoded by MICPUC2.EUGENE.0000030610
   follows step 4
3. a 7,8-dihydrofolate + NADPH + H+ => a tetrahydrofolate + NADP+ (EC 1.5.1.3; DIHYDROFOLATEREDUCT-RXN)
   enzyme: dihydrofolate reductase, encoded by MICPUC2.EUGENE.0000030610
4. glycine + a tetrahydrofolate + NAD+ => a 5,10-methylenetetrahydrofolate + ammonium + CO2 + NADH (EC 1.4.1.27; GCVMULTI-RXN)
   no enzyme is linked to this step in the database
   follows step 6
5. a 5,10-methylenetetrahydrofolate + H+ + NADH => a 5-methyltetrahydrofolate + NAD+ (EC 1.5.1.20; 1.5.1.20-RXN)
   no enzyme is linked to this step in the database
   follows step 1
6. L-homocysteine + a 5-methyltetrahydrofolate => L-methionine + a tetrahydrofolate (EC 2.1.1.13; HOMOCYSMETB12-RXN)
   enzyme: methionine synthase, encoded by E_GW1.1.2031.1
7. a tetrahydrofolate + ATP + formate <=> an N10-formyltetrahydrofolate + ADP + phosphate (EC 6.3.4.3; FORMATETHFLIG-RXN)
   enzyme: formate:tetrahydropteroylpolyglutamate ligase, encoded by GM1.8867_G
8. a 5,10-methylenetetrahydrofolate + NADP+ <=> a 5,10-methenyltetrahydrofolate + NADPH (EC 1.5.1.5; METHYLENETHFDEHYDROG-NADP-RXN)
   enzyme: methylenetetrahydrofolate dehydrogenase, encoded by MICPUC2.EUGENE.0000020706, FGENESH2_KG.C_40002, MICPUC2.EUGENE.0000040720
   follows step 1, 4
9. a (6S)-5-formyltetrahydrofolate + ATP => a 5,10-methenyltetrahydrofolate + ADP + phosphate (EC 6.3.3.2; 5-FORMYL-THF-CYCLO-LIGASE-RXN)
   enzyme: 5-formyltetrahydrofolate cyclo-ligase, encoded by E_GW1.3.1728.1, MICPUC2.EUGENE.0000010072
   follows step 10
10. a 5,10-methenyltetrahydrofolate + H2O => a (6S)-5-formyltetrahydrofolate + H+ (RXN-6321)
   no enzyme is linked to this step in the database
   follows step 8
11. a 5,10-methenyltetrahydrofolate + H2O <=> an N10-formyltetrahydrofolate + H+ (EC 3.5.4.9; METHENYLTHFCYCLOHYDRO-RXN)
   enzyme: methenyltetrahydrofolate cyclohydrolase, encoded by MICPUC2.EUGENE.0000020706, FGENESH2_KG.C_40002, MICPUC2.EUGENE.0000040720
   follows step 9, 8

Genes (11): MICPUC2.KG.C_70004, MICPUC2.KG.C_130006, MICPUC2.GENEWISE1.C_120342, MICPUC2.EUGENE.0000030610, E_GW1.1.2031.1, GM1.8867_G, MICPUC2.EUGENE.0000020706, FGENESH2_KG.C_40002, MICPUC2.EUGENE.0000040720, E_GW1.3.1728.1, MICPUC2.EUGENE.0000010072
